Cholesterol metabolism in Camelus ferus

Class: Steroid metabolism. Proteins placed by automatic annotation (unreviewed entries).

Member: ferredoxin--NAD(P)(+) reductase (naphthalene dioxygenase ferredoxin-specific) (EC 1.18.1.7); ferredoxin--NADP(+) reductase (EC 1.18.1.2); adrenodoxin-NADP(+) reductase (EC 1.18.1.6). Genes: FDXR (A0A8B7K4C4)
  2 reduced [2Fe-2S]-[ferredoxin] + NADP(+) + H(+) = 2 oxidized [2Fe-2S]-[ferredoxin] + NADPH [RHEA:20125]
  2 reduced [adrenodoxin] + NADP(+) + H(+) = 2 oxidized [adrenodoxin] + NADPH [RHEA:42312]
Member: cholesterol monooxygenase (side-chain-cleaving) (EC 1.14.15.6). Genes: LOC102516700 (A0A8B6YE73)
  (20R,22R)-20,22-dihydroxycholesterol + 2 reduced [adrenodoxin] + O2 + 2 H(+) = 4-methylpentanal + pregnenolone + 2 oxidized [adrenodoxin] + 2 H2O [RHEA:34343]
  6 reduced [adrenodoxin] + cholesterol + 3 O2 + 6 H(+) = 4-methylpentanal + pregnenolone + 6 oxidized [adrenodoxin] + 4 H2O [RHEA:35739]
  2 reduced [adrenodoxin] + cholesterol + O2 + 2 H(+) = (22R)-hydroxycholesterol + 2 oxidized [adrenodoxin] + H2O [RHEA:34335]
Member: cholesterol monooxygenase (side-chain-cleaving) (EC 1.14.15.6). Genes: LOC102516700 (A0A8B8S584)
  6 reduced [adrenodoxin] + cholesterol + 3 O2 + 6 H(+) = 4-methylpentanal + pregnenolone + 6 oxidized [adrenodoxin] + 4 H2O [RHEA:35739]
  (20R,22R)-20,22-dihydroxycholesterol + 2 reduced [adrenodoxin] + O2 + 2 H(+) = 4-methylpentanal + pregnenolone + 2 oxidized [adrenodoxin] + 2 H2O [RHEA:34343]
  2 reduced [adrenodoxin] + cholesterol + O2 + 2 H(+) = (22R)-hydroxycholesterol + 2 oxidized [adrenodoxin] + H2O [RHEA:34335]
Member: adrenodoxin-NADP(+) reductase (EC 1.18.1.6); ferredoxin--NAD(P)(+) reductase (naphthalene dioxygenase ferredoxin-specific) (EC 1.18.1.7); ferredoxin--NADP(+) reductase (EC 1.18.1.2). Genes: FDXR (A0A8B7K4H7)
  2 reduced [adrenodoxin] + NADP(+) + H(+) = 2 oxidized [adrenodoxin] + NADPH [RHEA:42312]
  2 reduced [2Fe-2S]-[ferredoxin] + NADP(+) + H(+) = 2 oxidized [2Fe-2S]-[ferredoxin] + NADPH [RHEA:20125]
Member: galactosylceramidase (EC 3.2.1.46); glucosylceramidase (EC 3.2.1.45). Genes: GBA (A0A8B7K3E1)
  beta-D-glucosyl-N-(9Z-octadecenoyl)-sphing-4E-enine + cholesterol = N-(9Z-octadecenoyl)-sphing-4-enine + cholesteryl 3-beta-D-glucoside [RHEA:58324]
  cholesteryl 3-beta-D-glucoside + H2O = cholesterol + D-glucose [RHEA:11956]
  a beta-D-galactosyl-(1<->1')-N-acylsphing-4-enine + H2O = D-galactose + an N-acylsphing-4-enine [RHEA:14297]
  a beta-D-glucosyl-(1<->1')-N-acylsphing-4-enine + cholesterol = cholesteryl 3-beta-D-glucoside + an N-acylsphing-4-enine [RHEA:58264]
  1-(beta-D-galactosyl)-N-dodecanoylsphing-4-enine + cholesterol = cholesteryl 3-beta-D-galactoside + N-dodecanoylsphing-4-enine [RHEA:70255]
  a beta-D-glucosyl-(1<->1')-N-acylsphing-4-enine + H2O = an N-acylsphing-4-enine + D-glucose [RHEA:13269]
  a beta-D-galactosyl-(1<->1')-N-acylsphing-4-enine + cholesterol = cholesteryl 3-beta-D-galactoside + an N-acylsphing-4-enine [RHEA:70235]
  beta-D-glucosyl-N-octanoylsphing-4E-enine + cholesterol = N-octanoylsphing-4-enine + cholesteryl 3-beta-D-glucoside [RHEA:70303]
  beta-D-glucosyl-(1<->1')-N-(15Z-tetracosenoyl)-sphing-4-enine + cholesterol = N-(15Z-tetracosenoyl)-sphing-4-enine + cholesteryl 3-beta-D-glucoside [RHEA:70315]
  a beta-D-xylosyl-(1<->1')-N-acylsphing-4-enine + cholesterol = cholesteryl 3-beta-D-xyloside + an N-acylsphing-4-enine [RHEA:70239]
  beta-D-xylosyl-(1<->1')-N-(9Z-octadecenoyl)-sphing-4-enine + cholesterol = cholesteryl 3-beta-D-xyloside + N-(9Z-octadecenoyl)-sphing-4-enine [RHEA:70251]
  beta-D-glucosyl-N-dodecanoylsphing-4-enine + cholesterol = N-dodecanoylsphing-4-enine + cholesteryl 3-beta-D-glucoside [RHEA:70307]
  beta-D-glucosyl-(1<->1)-N-octadecanoylsphing-4-enine + cholesterol = cholesteryl 3-beta-D-glucoside + N-octadecanoylsphing-4-enine [RHEA:70311]
Member: galactosylceramidase (EC 3.2.1.46); glucosylceramidase (EC 3.2.1.45). Genes: GBA (A0A8B8RRZ6)
  1-(beta-D-galactosyl)-N-dodecanoylsphing-4-enine + cholesterol = cholesteryl 3-beta-D-galactoside + N-dodecanoylsphing-4-enine [RHEA:70255]
  cholesteryl 3-beta-D-glucoside + H2O = cholesterol + D-glucose [RHEA:11956]
  a beta-D-galactosyl-(1<->1')-N-acylsphing-4-enine + H2O = D-galactose + an N-acylsphing-4-enine [RHEA:14297]
  a beta-D-glucosyl-(1<->1')-N-acylsphing-4-enine + H2O = an N-acylsphing-4-enine + D-glucose [RHEA:13269]
  a beta-D-glucosyl-(1<->1')-N-acylsphing-4-enine + cholesterol = cholesteryl 3-beta-D-glucoside + an N-acylsphing-4-enine [RHEA:58264]
  beta-D-glucosyl-N-(9Z-octadecenoyl)-sphing-4E-enine + cholesterol = N-(9Z-octadecenoyl)-sphing-4-enine + cholesteryl 3-beta-D-glucoside [RHEA:58324]
  a beta-D-galactosyl-(1<->1')-N-acylsphing-4-enine + cholesterol = cholesteryl 3-beta-D-galactoside + an N-acylsphing-4-enine [RHEA:70235]
  beta-D-xylosyl-(1<->1')-N-(9Z-octadecenoyl)-sphing-4-enine + cholesterol = cholesteryl 3-beta-D-xyloside + N-(9Z-octadecenoyl)-sphing-4-enine [RHEA:70251]
  beta-D-glucosyl-N-dodecanoylsphing-4-enine + cholesterol = N-dodecanoylsphing-4-enine + cholesteryl 3-beta-D-glucoside [RHEA:70307]
  a beta-D-xylosyl-(1<->1')-N-acylsphing-4-enine + cholesterol = cholesteryl 3-beta-D-xyloside + an N-acylsphing-4-enine [RHEA:70239]
  beta-D-glucosyl-(1<->1)-N-octadecanoylsphing-4-enine + cholesterol = cholesteryl 3-beta-D-glucoside + N-octadecanoylsphing-4-enine [RHEA:70311]
  beta-D-glucosyl-N-octanoylsphing-4E-enine + cholesterol = N-octanoylsphing-4-enine + cholesteryl 3-beta-D-glucoside [RHEA:70303]
  beta-D-glucosyl-(1<->1')-N-(15Z-tetracosenoyl)-sphing-4-enine + cholesterol = N-(15Z-tetracosenoyl)-sphing-4-enine + cholesteryl 3-beta-D-glucoside [RHEA:70315]
Member: glucosylceramidase (EC 3.2.1.45); galactosylceramidase (EC 3.2.1.46). Genes: GBA (A0A8B6Y5M1)
  1-(beta-D-galactosyl)-N-dodecanoylsphing-4-enine + cholesterol = cholesteryl 3-beta-D-galactoside + N-dodecanoylsphing-4-enine [RHEA:70255]
  a beta-D-galactosyl-(1<->1')-N-acylsphing-4-enine + cholesterol = cholesteryl 3-beta-D-galactoside + an N-acylsphing-4-enine [RHEA:70235]
  a beta-D-glucosyl-(1<->1')-N-acylsphing-4-enine + H2O = an N-acylsphing-4-enine + D-glucose [RHEA:13269]
  beta-D-glucosyl-N-(9Z-octadecenoyl)-sphing-4E-enine + cholesterol = N-(9Z-octadecenoyl)-sphing-4-enine + cholesteryl 3-beta-D-glucoside [RHEA:58324]
  a beta-D-glucosyl-(1<->1')-N-acylsphing-4-enine + cholesterol = cholesteryl 3-beta-D-glucoside + an N-acylsphing-4-enine [RHEA:58264]
  a beta-D-galactosyl-(1<->1')-N-acylsphing-4-enine + H2O = D-galactose + an N-acylsphing-4-enine [RHEA:14297]
  cholesteryl 3-beta-D-glucoside + H2O = cholesterol + D-glucose [RHEA:11956]
  beta-D-xylosyl-(1<->1')-N-(9Z-octadecenoyl)-sphing-4-enine + cholesterol = cholesteryl 3-beta-D-xyloside + N-(9Z-octadecenoyl)-sphing-4-enine [RHEA:70251]
  beta-D-glucosyl-(1<->1)-N-octadecanoylsphing-4-enine + cholesterol = cholesteryl 3-beta-D-glucoside + N-octadecanoylsphing-4-enine [RHEA:70311]
  a beta-D-xylosyl-(1<->1')-N-acylsphing-4-enine + cholesterol = cholesteryl 3-beta-D-xyloside + an N-acylsphing-4-enine [RHEA:70239]
  beta-D-glucosyl-N-octanoylsphing-4E-enine + cholesterol = N-octanoylsphing-4-enine + cholesteryl 3-beta-D-glucoside [RHEA:70303]
  beta-D-glucosyl-(1<->1')-N-(15Z-tetracosenoyl)-sphing-4-enine + cholesterol = N-(15Z-tetracosenoyl)-sphing-4-enine + cholesteryl 3-beta-D-glucoside [RHEA:70315]
  beta-D-glucosyl-N-dodecanoylsphing-4-enine + cholesterol = N-dodecanoylsphing-4-enine + cholesteryl 3-beta-D-glucoside [RHEA:70307]
